Organism: Mus musculus (translated from human by orthology)

Regulation collected from pathway and interaction resources:
Mapk12 (Mitogen-activated protein kinase 12) acts on [this gene product] [BioGRID, HPRD, PhosphoPoint, PhosphoSite, Sparser, iPTMnet; PMID 27416801, 16637659, 15729360, 19066288, 19307009, 20643107]
Lck (Proto-oncogene tyrosine-protein kinase LCK) acts on [this gene product] [HPRD, IntAct, Lit-BM-17, NetPath, PhosphoPoint, SPIKE, Wang; PMID 9341123, 25241761, 15699074]
Camk2a (Calcium/calmodulin-dependent protein kinase type II subunit alpha) activates (majority of sources) or inhibits [this gene product] [CA1, Cui2007, HPRD, HPRD-phos, PhosphoPoint, PhosphoSite, SIGNOR, Wang, iPTMnet, phosphoELM; PMID 12933808, 15044483]
Camk2g (Calcium/calmodulin-dependent protein kinase type II subunit gamma) acts on [this gene product] [PhosphoPoint, PhosphoSite, RLIMS-P; PMID 12933808, 17156128]
Epb41 (Protein 4.1) activates [this gene product] [CA1, Cui2007, HPRD, SIGNOR, Wang; PMID 7937897, 12807908]
Erbb4 (Receptor tyrosine-protein kinase erbB-4) acts on [this gene product] [HPRD, Lit-BM-17, PhosphoPoint; PMID 12175853, 24550280]
Map3k3 (Mitogen-activated protein kinase kinase kinase 3) acts on [this gene product] [PhosphoPoint, SPIKE; PMID 14743216, 17145710]
Camk2b acts on [this gene product] [PhosphoPoint, PhosphoSite; PMID 12933808]
Cdk1 (Cyclin-dependent kinase 1) acts on [this gene product] [ELM, HPRD, PhosphoSite, REACH, RLIMS-P, SIGNOR, Sparser, iPTMnet; PMID 19066288]
Cdk2 (Cyclin-dependent kinase 2) activates [this gene product] [ELM, HPRD, PhosphoSite, REACH, SIGNOR, Sparser, iPTMnet; PMID 19066288]
Ctnna1 (Catenin alpha-1) activates [this gene product] [HPRD, Wang; PMID 9512503]
Pbk (Lymphokine-activated killer T-cell-originated protein kinase) acts on [this gene product] [DOMINO, HPRD, IntAct, Lit-BM-17, PhosphoPoint, SPIKE; PMID 10779557]
Prkca acts on [this gene product] [PhosphoSite, iPTMnet; PMID 22027822]
Signalling regulators without a cited paper, each activates [this gene product]: Cdh1, Ctnnb1, Ctnnd1, Marchf2 [Wang]
Signalling regulators without a cited paper, each acts on [this gene product]: Mapk7 [HPRD, PhosphoSite, iPTMnet]
Apc regulates transcription of [this gene product] [TRRUST; PMID 21858148]
Hsf1 (Heat shock factor protein 1) induces transcription of [this gene product] [ExTRI, NTNU.Curated; PMID 21232033]
Snai1 (Zinc finger protein SNAI1) represses transcription of [this gene product] [ExTRI, NTNU.Curated; PMID 18725271]
Yy1 (Transcriptional repressor protein YY1) induces transcription of [this gene product] [DoRothEA-A, HOCOMOCO, JASPAR, ORegAnno, DoRothEA confidence A; PMID 22951020]
Phosphorylation at Ser122 by Mapk12 [PhosphoSite]; Mapk13 [PhosphoSite]
Phosphorylation at Ser158 by Cdk1 [HPRD, PhosphoSite, REACH, SIGNOR, Sparser; PMID 19066288]; Cdk2 [HPRD, PhosphoSite, REACH, SIGNOR, Sparser; PMID 19066288]; Mapk12 [PhosphoSite, Sparser; PMID 20643107]; Mapk13 [PhosphoSite]; Mapk7 [HPRD, PhosphoSite]
Phosphorylation at Thr209 by Mapk12 [PhosphoSite]; Mapk13 [PhosphoSite]
Phosphorylation at Tyr222 by Lck [PhosphoSite]
Phosphorylation at Ser232 by Camk2g [KEA, RLIMS-P; PMID 12933808, 17156128]; Camk2a [HPRD, KEA, SIGNOR, phosphoELM; PMID 12933808]; Camk2b [KEA; PMID 12933808]
Phosphorylation at Ser432 by Mapk12 [PhosphoSite]
Phosphorylation at Ser443 by Cdk1 [PhosphoSite, REACH, RLIMS-P, SIGNOR, Sparser; PMID 19066288]; Cdk2 [PhosphoSite, REACH, SIGNOR, Sparser; PMID 19066288]; Mapk12 [PhosphoSite]
Phosphorylation at Ser448 by Mapk12 [PhosphoSite]
Phosphorylation at Thr657 by Prkca [PhosphoSite]
Binding partners, no direction known: Actn2 [HPRD, SPIKE; PMID 12860415, 16713569]; Adam17 [DOMINO, HINT, HPRD, IntAct, Lit-BM-17, SPIKE; PMID 12668732, 18930083]; Adgra2 [HINT, Lit-BM-17; PMID 15021905, 24550280]; Adgra3 [HPRD, Lit-BM-17; PMID 15021905, 24550280]; Adrb1 [HPRD, InnateDB; PMID 16316992, 24324269]; Ano9 [HINT, Lit-BM-17; PMID 21525870, 24550280]; Apc [HINT, IntAct; PMID 21858148, 23185543, 30126976]; Cript [BioGRID, HINT, HPRD, Lit-BM-17; PMID 12070168, 18951956, 24550280]; Ctnnd2 [HINT, IntAct; PMID 24550280, 30126976]; Cysltr2 [HINT, IntAct, Lit-BM-17; PMID 21525870, 24550280, 30126976]; [this gene product] [HINT, HPRD, NetPath; PMID 11602598, 21858148, 23185531, 37481039, 15699074]; Dlgap1 [HINT, HPRD, Lit-BM-17; PMID 11060025, 9024696, 9115257, 9286858]; Ezr [BioGRID, HPRD; PMID 11726633]; Fam163b [HINT, IntAct; PMID 24550280, 30126976]; Fzd4 [Cui2007, HPRD, Wang; PMID 12067714]; Fzd7 [Cui2007, HPRD, Wang; PMID 12067714]; Gria1 [BioGRID, CA1, Cui2007, HINT, HPRD, Wang; PMID 11567040, 12070168, 12933808, 23864692, 9677374]; Grin2a [CA1, Cui2007, HINT, HPRD, LMPID, Lit-BM-17, Wang; PMID 10336672, 12933808, 8601796]; Grin2b [HINT, HPRD, IntAct, LMPID, Lit-BM-17; PMID 24550280, 30126976, 35914814, 8601796, 10336672, 11997254]; Kcna3 [HINT, HPRD, SPIKE; PMID 7477295, 9341123]; Kcna4 [HINT, HPRD, LMPID, Lit-BM-17; PMID 12860415, 24550280, 33961781, 7477295, 8938729, 11997254]; Kcna5 [BioGRID, HPRD, Lit-BM-17; PMID 12970345, 16466689, 24550280]; Kcnj12 [HINT, HPRD, Lit-BM-17; PMID 11181181, 24550280, 14960569, 5024025, 15024025]; Kcnj2 [HINT, HPRD; PMID 11181181, 30126976]; Kif13b [HPRD, SPIKE; PMID 10859302, 17145710]; Kif1b [HPRD, Lit-BM-17, SPIKE; PMID 12097473, 24550280, 17145710]; Lrrc1 [HPRD, InnateDB; PMID 11440998]; Pkp4 [HINT, IntAct; PMID 24550280, 30126976]; Plscr1 [Cui2007, Wang]; Prr5 [HINT, IntAct; PMID 24550280, 30126976]
Binding partners, no direction known: Ralbp1 [HINT, IntAct; PMID 24550280, 30126976]; Sap18b [Cui2007, Wang]; Sap30 [Cui2007, Wang]; Smad2 [Cui2007, Wang]; Smad3 [Cui2007, Wang]; Tjap1 [HPRD, Lit-BM-17; PMID 11602598]

Target: Dlg1
Identifier: Q811D0
Protein name: MAGUK scaffold protein DLG1